Selenocysteinyl-tRNA(Sec) biosynthesis in Actinomyces bowdenii

Class: Aminoacyl-tRNA biosynthesis. Proteins placed by automatic annotation (unreviewed entries).

Sub-pathway: L-seryl-tRNA(Sec) from L-serine and tRNA(Sec)
Step 1 of 1: serine--tRNA ligase (EC 6.1.1.11). Genes: serS (EII10_10800, A0A3P1UVS5)
  tRNA(Sec) + L-serine + ATP = L-seryl-tRNA(Sec) + AMP + diphosphate + H(+) [RHEA:42580]
  tRNA(Ser) + L-serine + ATP = L-seryl-tRNA(Ser) + AMP + diphosphate + H(+) [RHEA:12292]
